MapMan bin: Photosynthesis > calvin cycle > ribulose-1,5-bisphosphat carboxylase/oxygenase (RuBisCo) activity > RuBisCo assembly > CPN60 chaperonin heterodimer > subunit beta
Species: Actinidia chinensis
Database: MapMan bin assignment (PLAZA 5.0)
Identifier: 1.2.1.2.1.2
Parent bin: Photosynthesis > calvin cycle > ribulose-1,5-bisphosphat carboxylase/oxygenase (RuBisCo) activity > RuBisCo assembly > CPN60 chaperonin heterodimer

Genes assigned to this bin (3):
- Actinidia16236
- Actinidia30178
- Actinidia39144
